# Ago2
Organism: Rattus norvegicus (translated from human by orthology)
Evidence: text mining, prediction, high-throughput screens or automatic expansion of pathway diagrams; not curated as such by hand
Identifier: Q9QZ81
Protein name: Protein argonaute-2

Text-mined or predicted regulation:
Phosphorylation at Ser388 by Ago2 [RLIMS-P; PMID 18476811]; Bag3 [Sparser; PMID 30154469]